Murein Recycling in Prevotella falsenii DSM 22864 JCM 15124
Subsystem of EMBL GEMs Prevotella falsenii DSM 22864 JCM 15124, a genome-scale metabolic model of Prevotella falsenii DSM 22864 JCM 15124. It holds 12 reactions and 7 genes.
The model file names no subsystems; reactions are grouped by the subsystem or pathway that their identifiers have in BiGG, VMH, KEGG or MetaCyc, so a group may be only a fragment of its pathway.

reaction | equation | compartment | EC | gene rule | PMID
MDDEP3pp: Murein D,D-endopeptidase (murein5px4p) (periplasm) | H2O + Two disacharide linked murein units, pentapeptide crosslinked tetrapeptide (A2pm->D-ala) (middle of chain) → Two linked disacharide pentapeptide and tetrapeptide murein units (uncrosslinked, middle of chain) | periplasm | - | WP_024999371.1 | -
MDDEP4pp: Murein D,D-endopeptidase (murein4px4px4p) (periplasm) | H2O + Three disacharide linked murein units (tetrapeptide crosslinked tetrapeptide (A2pm->D-ala) & tetrapeptide corsslinked tetrapeptide (A2pm->D-ala)) (middle of chain) → Three disacharide linked murein units (tetrapeptide crosslinked tetrapeptide (A2pm->D-ala), one uncrosslinked tetrapaptide) (middle of chain) | periplasm | - | WP_024999371.1 | -
MLTGY4pp: Murein lytic transglycosylase (murein4px4p4p) (periplasm) | Three disacharide linked murein units (tetrapeptide crosslinked tetrapeptide (A2pm->D-ala), one uncrosslinked tetrapaptide) (middle of chain) → N-Acetyl-D-glucosamine(anhydrous)N-Acetylmuramyl-tetrapeptide + Two disacharide linked murein units, tetrapeptide corsslinked tetrapeptide (A2pm->D-ala) (middle of chain) | periplasm | - | - | -
AGM4PCPpp: N-Acetyl-D-glucosamine(anhydrous)N-Acetylmuramyl-tetrapeptide L,D-carboxypeptidase (periplasmic) | N-Acetyl-D-glucosamine(anhydrous)N-Acetylmuramyl-tetrapeptide + H2O → D-Alanine + N-Acetyl-D-glucosamine(anhydrous)N-Acetylmuramyl-tripeptide | periplasm | - | - | -
AGM3PApp: N-Acetyl-D-glucosamine(anhydrous)N-Acetylmuramyl-tripeptide amidase (periplasm) | N-Acetyl-D-glucosamine(anhydrous)N-Acetylmuramyl-tripeptide + H2O → L-alanine-D-glutamate-meso-2,6-diaminoheptanedioate + N-Acetyl-D-glucosamine(anhydrous)N-Acetylmuramic acid | periplasm | - | - | -
3PEPTabcpp: Tripeptide (LalaDgluMdap) transport via ABC system (periplasm) | ATP [cytosol] + H2O [cytosol] + L-alanine-D-glutamate-meso-2,6-diaminoheptanedioate [periplasm] → L-alanine-D-glutamate-meso-2,6-diaminoheptanedioate [cytosol] + ADP [cytosol] + H+ [cytosol] + Phosphate [cytosol] | several | - | - | -
LADGMDH: L-alanyl-gamma-D-glutamyl-meso-diaminopimelate hydrolase | L-alanine-D-glutamate-meso-2,6-diaminoheptanedioate + H2O → Meso-2,6-Diaminoheptanedioate + L-alanine-D-glutamate | cytosol | - | - | -
ALAGLUE: L-alanyl-gamma-glutamate epimerase | L-alanine-D-glutamate ⇌ L-alanine-L-glutamate | cytosol | 5.1.1.20 | - | -
LALGP: L-alanyl-gamma-L-glutamate peptidase | L-alanine-L-glutamate + H2O → L-Alanine + L-Glutamate | cytosol | 3.4.13.18 | WP_024998446.1 or WP_024998664.1 | -
MDDEP1pp: Murein D,D-endopeptidase (murein4px4p) (periplasm) | H2O + Two disacharide linked murein units, tetrapeptide corsslinked tetrapeptide (A2pm->D-ala) (middle of chain) → Two linked disacharide tetrapeptide murein units (uncrosslinked, middle of chain) | periplasm | - | WP_024999371.1 | -
MLDEP2pp: Murein L,D-endopeptidase (murein5px3p) (periplasm) | H2O + Two disacharide linked murein units, pentapeptide corsslinked tripeptide (A2pm->A2pm) (middle of chain) → Two linked disacharide pentapeptide and tripeptide murein units (uncrosslinked, middle of chain) | periplasm | - | WP_024997855.1 or WP_024998211.1 or WP_024998392.1 or WP_024999520.1 | -
MLTGY2pp: Murein lytic transglycosylase (murein4p3p) (periplasm) | Two linked disacharide tetrapeptide and tripeptide murein units (uncrosslinked, middle of chain) → N-Acetyl-D-glucosamine(anhydrous)N-Acetylmuramyl-tripeptide + N-Acetyl-D-glucosamine(anhydrous)N-Acetylmuramyl-tetrapeptide | periplasm | - | - | -